Organism: Spheniscus mendiculus. Proteins placed by automatic annotation (unreviewed entries).

Other members. Genes: Pts (FQV24_0010726, A0A8J4IK11)

Pathway: tetrahydrobiopterin biosynthesis (cofactor biosynthesis) in Spheniscus mendiculus.
